Glutathione redox reactions I

Organism: Medicago truncatula
Source: Plant Reactome R-MTR-1119437

Inferred computationally, by protein orthology, from the curated rice pathway; names of forms and residue numbers follow that pathway's proteins.

Part of: Cofactor biosyntheses

Steps in order:

1. glutathione peroxidase
Reaction: H2O2 + 2 GSH => GSSG + 2 H2O
Location: cytosol
Catalyst: Glutathione peroxidase., glutathione peroxidase activity (EC 1.11.1.9)
Where:
  GSH = glutathionate(1-)
  GSSG = glutathione disulfide(2-)
  Glutathione peroxidase. = any of Homologues of glutathione peroxidase domain containing protein (LOC_OS03G24380.1), LOC11432980, Homologues of glutathione peroxidase domain containing protein (LOC_OS04G46960.1)
  Homologues of glutathione peroxidase domain containing protein (LOC_OS03G24380.1) = any of gene42723, gene4108
  Homologues of glutathione peroxidase domain containing protein (LOC_OS04G46960.1) = any of LOC11437561, LOC11427109
Next: step 2

2. Glutathione-disulfide reductase
Reaction: GSSG + NADPH + H+ => 2 GSH + NADP+
Location: cytosol
Catalyst: Glutathione-disulfide reductase., glutathione-disulfide reductase (NADPH) activity (EC 1.8.1.7)
Where:
  Glutathione-disulfide reductase. = any of LOC25495943, LOC25484346
Next: step 1

Members (7): LOC11427109, LOC11432980, LOC11437561, LOC25484346, LOC25495943, gene4108, gene42723